Organism: Nocardiopsis flavescens. Proteins placed by automatic annotation (unreviewed entries).

Sub-pathway: UDP-alpha-D-glucuronate from UDP-alpha-D-glucose
Step 1 of 1: UDP-glucose 6-dehydrogenase (EC 1.1.1.22). Genes: SAMN05421803_103140 (A0A1M6FT23), SAMN05421803_109136 (A0A1M6M0W5)
  UDP-alpha-D-glucose + 2 NAD(+) + H2O = UDP-alpha-D-glucuronate + 2 NADH + 3 H(+) [RHEA:23596]

Pathway: UDP-alpha-D-glucuronate biosynthesis (nucleotide-sugar biosynthesis) in Nocardiopsis flavescens.
